MapMan bin: Chromatin organisation > histone chaperone activities > CAF1 histone chaperone complex > component CAF1b/FAS2
Species: Dioscorea dumetorum
Database: MapMan bin assignment (PLAZA 5.0)
Identifier: 12.2.1.2
Parent bin: Chromatin organisation > histone chaperone activities > CAF1 histone chaperone complex

Genes assigned to this bin (1):
- DDU445G0071
